EMBL GEMs Pseudoxanthomonas spadix BD a59: Glycolysis / Gluconeogenesis
Organism: Pseudoxanthomonas spadix BD a59
19 reactions and 27 genes.
The model file names no subsystems; reactions are grouped by the subsystem or pathway that their identifiers have in BiGG, VMH, KEGG or MetaCyc, so a group may be only a fragment of its pathway.

reaction | equation | compartment | EC | gene rule | PMID
ALCD2y: Alcohol dehydrogenase (ethanol, NADP) | Ethanol + NADP+ <-> Acetaldehyde + H+ + NADPH | cytosol | 1.1.1.1, 1.1.1.184, 1.1.1.2 | WP_014159284.1 or WP_014160981.1 | -
ENO: Enolase | D-Glycerate 2-phosphate <-> H2O + Phosphoenolpyruvate | cytosol | 4.2.1.11 | WP_014160955.1 | -
PYK: Pyruvate kinase | ADP + H+ + Phosphoenolpyruvate -> ATP + Pyruvate | cytosol | 2.7.1.40 | WP_014159537.1 or WP_014161143.1 or WP_014161439.1 | -
PDH: Pyruvate dehydrogenase | CoA + NAD+ + Pyruvate -> Acetyl-CoA + CO2 + NADH | cytosol | 2.3.1.12 | WP_014160416.1 and WP_014161769.1 and WP_043290291.1 | -
PPS: Phosphoenolpyruvate synthase | ATP + H2O + Pyruvate -> AMP + 2 H+ + Phosphoenolpyruvate + Phosphate | cytosol | 2.7.9.2 | WP_014160606.1 | -
HEX1: Hexokinase (D-glucose:ATP) | ATP + D-Glucose -> ADP + D-Glucose 6-phosphate + H+ | cytosol | 2.7.1.2 | WP_014160399.1 or WP_014160959.1 | -
PGI: Glucose-6-phosphate isomerase | D-Glucose 6-phosphate <-> D-Fructose 6-phosphate | cytosol | 5.3.1.9 | WP_014160203.1 | -
PFK: Phosphofructokinase | ATP + D-Fructose 6-phosphate -> ADP + D-Fructose 1,6-bisphosphate + H+ | cytosol | 2.7.1.11 | WP_014161549.1 | -
FBA: Fructose-bisphosphate aldolase | D-Fructose 1,6-bisphosphate <-> Dihydroxyacetone phosphate + Glyceraldehyde 3-phosphate | cytosol | 4.1.2.13 | WP_083833580.1 | -
TPI: Triose-phosphate isomerase | Dihydroxyacetone phosphate <-> Glyceraldehyde 3-phosphate | cytosol | 5.3.1.1 | WP_014160235.1 | -
GAPD: Glyceraldehyde-3-phosphate dehydrogenase | Glyceraldehyde 3-phosphate + NAD+ + Phosphate <-> 3-Phospho-D-glyceroyl phosphate + H+ + NADH | cytosol | 1.2.1.59 | WP_014161444.1 | -
PGK: Phosphoglycerate kinase | 3-Phospho-D-glycerate + ATP <-> 3-Phospho-D-glyceroyl phosphate + ADP | cytosol | 2.7.2.3 | WP_014161441.1 | -
FBP: Fructose-bisphosphatase | D-Fructose 1,6-bisphosphate + H2O -> D-Fructose 6-phosphate + Phosphate | cytosol | 3.1.3.11 | WP_014159153.1 | -
PGM: Phosphoglycerate mutase | D-Glycerate 2-phosphate <-> 3-Phospho-D-glycerate | cytosol | 5.4.2.12 | WP_014161893.1 or WP_014162004.1 | -
GLBRAN2: 1,4-alpha-glucan branching enzyme (glycogen -> bglycogen) | Glycogen -> Branching glycogen | cytosol | 2.4.1.18 | WP_014161708.1 or WP_043290641.1 | -
GLDBRAN2: Glycogen debranching enzyme (bglycogen -> glycogen) | Branching glycogen -> Glycogen | cytosol | 2.4.1.18 | WP_043290690.1 | -
GLCP: Glycogen phosphorylase | Glycogen + Phosphate -> D-Glucose 1-phosphate | cytosol | - | WP_014161508.1 or WP_043290641.1 | -
GLGC: Glucose-1-phosphate adenylyltransferase | ATP + D-Glucose 1-phosphate + H+ -> ADPglucose + Diphosphate | cytosol | 2.7.7.27 | WP_014160887.1 | -
GLCS1: Glycogen synthase (ADPGlc) | ADPglucose -> ADP + Glycogen + H+ | cytosol | 2.4.1.21 | WP_083833561.1 | -